Organism: Miscanthus sinensis
Source: MapMan bin assignment (PLAZA 5.0)

Subgroup 1 (2):
Misin18G051700, Misin01G269200

Subgroup 2 (5):
Misin02G214100, Misin01G220200, Misin18G102500, Misin07G481300, Misin19G100900

Subgroup 3 (4):
Misin07G125100, Misin11G221500, Misin12G199800, MisinT393000

Subgroup 4 (1):
Misin17G213400

Subgroup 5 (1):
Misin07G533900

Granule-bound (amylose) (2):
Misin04G111900, Misin19G002300

Amylose regulatory scaffold protein (2):
Misin07G032600, Misin08G033200

MapMan bin: Carbohydrate metabolism > starch metabolism > biosynthesis > starch synthase activities
Identifier: 3.2.2.4
Parent bin: Carbohydrate metabolism > starch metabolism > biosynthesis
Child terms with annotated genes: Carbohydrate metabolism > starch metabolism > biosynthesis > starch synthase activities > starch synthase (SSI) (2); Carbohydrate metabolism > starch metabolism > biosynthesis > starch synthase activities > starch synthase (SSII) (5); Carbohydrate metabolism > starch metabolism > biosynthesis > starch synthase activities > starch synthase (SSIII) (4); Carbohydrate metabolism > starch metabolism > biosynthesis > starch synthase activities > starch synthase (SSIV) (1); Carbohydrate metabolism > starch metabolism > biosynthesis > starch synthase activities > starch synthase (SS5) (1); Carbohydrate metabolism > starch metabolism > biosynthesis > starch synthase activities > granule-bound starch (amylose) synthase (2); Carbohydrate metabolism > starch metabolism > biosynthesis > starch synthase activities > amylose biosynthesis regulatory scaffold protein (2)
